Polyamine metabolism > polyamine degradation > FAD-dependent polyamine oxidase activities > polyamine oxidase (PAO5)
Arabidopsis thaliana, MapMan bin assignment (MapMan store resource 532)

Identifier: 8.5.2.3
Parent bin: Polyamine metabolism > polyamine degradation > FAD-dependent polyamine oxidase activities

Genes assigned to this bin (1):
- PAO5 (polyamine oxidase 5)
